Organism: Mus musculus (translated from human by orthology)

Regulation collected from pathway and interaction resources:
1. Ar (Androgen receptor) regulates transcription of [this gene product] [HTRIdb; PMID 20610535]

Target: Tmem108
Identifier: Q8BHE4
Protein name: Transmembrane protein 108